Organism: Mus musculus (translated from human by orthology)

Regulation collected from pathway and interaction resources:
1. Egfr (Epidermal growth factor receptor) activates [this gene product] [HPRD, HPRD-phos, MPPI, PhosphoPoint, PhosphoSite, SIGNOR, iPTMnet; PMID 9658162]
2. Phosphorylation at Tyr37 by Egfr [HPRD, KEA, SIGNOR; PMID 9658162]
3. Binding partners, no direction known: Itsn1 [HPRD, SPIKE; PMID 10777571, 16713569]; Scamp2 [BioGRID, HINT, HPRD, SPIKE; PMID 9224770, 35271311, 16713569]; Snap23 [HPRD, SPIKE; PMID 12124380, 16713569]; Synrg [HPRD, Lit-BM-17, SPIKE; PMID 10777571, 16713569]; Tp53 [HPRD, SPIKE; PMID 16713569]; Ube3a [HPRD, SPIKE; PMID 16713569]

Target: Scamp1
Identifier: Q8K021
Protein name: Secretory carrier-associated membrane protein 1